superpathway of pyrimidine deoxyribonucleotides de novo biosynthesis (E. coli)

Organism: Zea mays Ki3
Source: MaizeGDB_E2P2_Ki3 E2P2 pathway table (computationally predicted pathway/genome database)

Reaction steps:
[pyrimidine deoxyribonucleotides de novo biosynthesis II]
1. formate + CTP + H+ => dCTP + CO2 + H2O (EC 1.1.98.6; RXN0-723)
   no enzyme is linked to this step in the database
2. H+ + H2O + dCTP => ammonium + dUTP (EC 3.5.4.13; DCTP-DEAM-RXN)
   no enzyme is linked to this step in the database
3. formate + UTP + H+ => dUTP + CO2 + H2O (EC 1.1.98.6; RXN0-724)
   no enzyme is linked to this step in the database
4. dUTP + H2O => H+ + dUMP + diphosphate (EC 3.6.1.23, 3.6.1.9; DUTP-PYROP-RXN)
   enzyme: dUTP diphosphatase, encoded by Zm00029ab053900
   follows step 2
5. a 5,10-methylenetetrahydrofolate + dUMP => dTMP + a 7,8-dihydrofolate (EC 2.1.1.45; THYMIDYLATESYN-RXN)
   enzyme: thymidylate synthase, encoded by Zm00029ab116160, Zm00029ab175590
6. ATP + dTMP => ADP + dTDP (EC 2.7.4.12, 2.7.4.13, 2.7.4.9; DTMPKI-RXN)
   no enzyme is linked to this step in the database
7. ATP + dTDP => ADP + dTTP (EC 2.7.4.6; DTDPKIN-RXN)
   enzyme: nucleoside-diphosphate kinase, encoded by Zm00029ab024080, Zm00029ab083600, Zm00029ab189010, Zm00029ab311980, Zm00029ab337130, Zm00029ab360580, Zm00029ab428040
8. CDP + a reduced NrdH glutaredoxin-like protein => dCDP + an oxidized NrdH glutaredoxin-like protein + H2O (EC 1.17.4.1; RIBONUCLEOSIDE-DIP-REDUCTII-RXN)
   no enzyme is linked to this step in the database
   follows step 12
9. UDP + a reduced NrdH glutaredoxin-like protein => dUDP + an oxidized NrdH glutaredoxin-like protein + H2O (EC 1.17.4.1; RXN0-722)
   no enzyme is linked to this step in the database
[pyrimidine deoxyribonucleotides de novo biosynthesis I]
10. UDP + a reduced thioredoxin => dUDP + an oxidized thioredoxin + H2O (EC 1.17.4.1; UDPREDUCT-RXN)
   enzyme: ribonucleoside-diphosphate reductase, encoded by Zm00029ab079990, Zm00029ab285290, Zm00029ab294360, Zm00029ab391500, Zm00029ab396230
11. ATP + dUDP => ADP + dUTP (EC 2.7.4.6; DUDPKIN-RXN)
   no enzyme is linked to this step in the database
12. H2O + CTP => H+ + phosphate + CDP (EC 3.6.1.15; RXN-12195)
   enzyme: nucleoside-triphosphate phosphatase, encoded by Zm00029ab002850, Zm00029ab018760, Zm00029ab042560, Zm00029ab245670, Zm00029ab408750
13. CDP + a reduced thioredoxin => dCDP + an oxidized thioredoxin + H2O (EC 1.17.4.1; CDPREDUCT-RXN)
   no enzyme is linked to this step in the database
14. ATP + dCDP => ADP + dCTP (EC 2.7.4.6; DCDPKIN-RXN)
   enzyme: nucleoside-diphosphate kinase, encoded by Zm00029ab024080, Zm00029ab083600, Zm00029ab189010, Zm00029ab311980, Zm00029ab337130, Zm00029ab360580, Zm00029ab428040

Genes (20): Zm00029ab053900, Zm00029ab116160, Zm00029ab175590, Zm00029ab024080, Zm00029ab083600, Zm00029ab189010, Zm00029ab311980, Zm00029ab337130, Zm00029ab360580, Zm00029ab428040, Zm00029ab079990, Zm00029ab285290, Zm00029ab294360, Zm00029ab391500, Zm00029ab396230, Zm00029ab002850, Zm00029ab018760, Zm00029ab042560, Zm00029ab245670, Zm00029ab408750

Identifier: PWY0-166
Pathway class: Pyrimidine Deoxyribonucleotide De Novo Biosynthesis
Sub-pathways: pyrimidine deoxyribonucleotides de novo biosynthesis II; pyrimidine deoxyribonucleotides de novo biosynthesis I
Evidence in the reference record: experimental

Summary (from the reference record of this pathway):
General background: The de novo biosynthesis of pyrimidine deoxyribonucleotides concerns the conversion and interconversion of the pyrimidine ribonucleotides, i.e. UDP and CDP (compare pyrimidine ribonucleotides interconversion) to their various deoxy derivatives. Pyrimidine deoxyribonucleotides are building stones of the DNA and are involved in many other cellular processes considered of vital importance for plant growth and development [PMID 16669783] [PMID 14977572]. About the pathway: Many of the enzymes involved in this pathway have not yet been characterized in Arabidopsis thaliana or in other plants in general. Insofar the pathway as a whole is not fully supported by the scientific literature. Some of the enzymes such as nucleoside-diphosphate kinases (NDK's) contributing to the depicted pathway may overlap functionally with other similar pathways. The AtNDK-2 participating in the modification of pyrimidine and purine nucleotides [PMID 12506203] [PMID 15465053] has been identified and characterized in Arabidopsis thaliana, however, the full biochemical scope in terms of suitable substrates and involvement in other biosyntheses still awaits further research. It has already been shown that NDK's influence phytochrome mediated growth and developmental processes [PMID 15561724], interact with mitogen-activated protein kinases (MAPKs) to mitigate environmental stress caused by reactive oxygen species (ROS) [PMID 12506203] and are involved in auxin-regulated processes [PMID 15927941]. The bi-functional dihydrofolat reductase (DHFR)/thymidylate synthase (TS) involved in the interconversion of dUMP and dTMP pyrimidines has been identified in Arabidopsis however its biochemically characterization remains to be carried out [PMID 8374616]. One of the enzymes committed to catalyze the first steps in this pathway, the interconversion of pyrimidines such as UDP and CDP to their deoxygenated form, i.e. ribonucleotide reductase (RNR - EC 1.17.4.1) has been found to form a heterodimer consisting of two R1 (large subunit) and two R2 (small subunit) components. The large subunit of RNR is encoded by a single gene in Arabidopsis [PMID 7821432] whereas the small subunit of RNR is encoded by a small gene family of three genes [PMID 16399800]. Both subunits have been isolated and characterized [PMID 17346262] and their molecular function to express ribonucleotide reductase activity demonstrated as a protein complex [PMID 10542051].
